Organism: Solanum tuberosum
Source: PotatoCyc table of 20230103 (computationally predicted pathway/genome database)

Reaction steps:
1. H+ + H2O + cytidine => uridine + ammonium (EC 3.5.4.5)
   enzyme: cytidine deaminase, encoded by Soltu.DM.07G011150
2. uridine + H2O => D-ribofuranose + uracil (EC 3.2.2.3)
   enzyme: uridine nucleosidase, encoded by Soltu.DM.01G021660, Soltu.DM.09G003350, Soltu.DM.09G004570, Soltu.DM.09G012740, Soltu.DM.11G012100, Soltu.DM.11G012640

Genes (7): Soltu.DM.07G011150, Soltu.DM.01G021660, Soltu.DM.09G003350, Soltu.DM.09G004570, Soltu.DM.09G012740, Soltu.DM.11G012100, Soltu.DM.11G012640

The pathway described above is: pyrimidine ribonucleosides salvage II

Identifier: PWY-6556
Pathway class: Pyrimidine Nucleotide Salvage; Pyrimidine Ribonucleoside Degradation
Part of: superpathway of pyrimidine ribonucleosides salvage
Evidence in the reference record: experimental

Summary (from the reference record of this pathway):
In plants, the pyrimidine nucleoside cytidine is first deaminated by cytidine deaminase to uridine [PMID 10024464, 10469156]. Uridine, also a pyrimidine nucleoside, is hydrolyzed by uridine nucleosidase to free the pyrimidine base uracil by removal of the sugar ribose group [PMID 19293370]. Both uracil and uridine can be scavenged to pyrimidine nucleotide via a salvage pathway. Alternatively, uracil can be further degraded to beta-alanine by releasing NH3 and CO2 in a three step reductive pathway (uracil degradation II (reductive)). Beta-alanine is a precursor of pentothenate and coenzyme A. In contrast, in E. coli and mammals, uridine is converted by uridine phosphorylase to the free uracil base and a phosphorylated ribose (pyrimidine ribonucleosides degradation I).
